# CDH1
Organism: Canis lupus familiaris
Protein name: Cadherin-1

Receptors in cell-cell communication lists:
- CDH1 (Cadherin-1): listed by ConnectomeDB2025; inferred from the human pair; PMID 17392517
- FGFR1: listed by ConnectomeDB2025; inferred from the human pair; PMID 26420260
- ITGA2: listed by ConnectomeDB2025; inferred from the human pair; PMID 12392763
- ITGAE: listed by ConnectomeDB2025; inferred from the human pair; PMID 12434297, 7969453, 9233649, 9425167
- ITGB1: listed by ConnectomeDB2025; inferred from the human pair; PMID 12392763
- ITGB7: listed by ConnectomeDB2025; inferred from the human pair; PMID 9425167
- KLRG1: listed by ConnectomeDB2025; inferred from the human pair; PMID 16461340, 19604491
- PTPRJ: listed by ConnectomeDB2025; inferred from the human pair; PMID 28926625